Organism: Streptococcus thermophilus LMG 18311. Proteins placed by automatic annotation (unreviewed entries).

Member: D-alanine--[D-alanyl-carrier protein] ligase (EC 6.2.1.54). Genes: dltA (stu0761, Q5M4V5)
  holo-[D-alanyl-carrier protein] + D-alanine + ATP = D-alanyl-[D-alanyl-carrier protein] + AMP + diphosphate [RHEA:55132]
Other members. Genes: dltD (stu0764, Q5M4V2)

Pathway: lipoteichoic acid biosynthesis (cell wall biogenesis) in Streptococcus thermophilus LMG 18311.
